A KEGG organism pathway
Organism: Vibrio alfacsensis (Prokaryotes > Bacteria > other Gammaproteobacteria > Vibrio)
The steps and any description are KEGG's general ones. This genome's genes are matched to them by orthology.

Genes:
- D1115_15775: glucosylceramidase [K01201; EC 3.2.1.45]
- D1115_22265: beta-glucuronidase [K01195; EC 3.2.1.31]
- D1115_03210: beta-hexosaminidase [K12373; EC 3.2.1.52]
- D1115_11400: beta-N-acetylhexosaminidase [K12373; EC 3.2.1.52]
- D1115_21370: glycoside hydrolase family 2 protein [K01192; EC 3.2.1.25]
- D1115_15455: DUF229 domain-containing protein [K01136; EC 3.1.6.13]

Name of this pathway: Lysosome - Vibrio alfacsensis
KEGG pathway vaf04142
Class: Cellular Processes > Transport and catabolism
